Organism: Halolamina pelagica. Proteins placed by automatic annotation (unreviewed entries).

Sub-pathway: L-ornithine and urea from L-arginine
Step 1 of 1: arginase (EC 3.5.3.1). Genes: SY89_02386 (A0A0P7GS12), SAMN05216277_101307 (A0A1I5MK15)
  L-arginine + H2O = urea + L-ornithine [RHEA:20569]

Pathway: urea cycle (nitrogen metabolism) in Halolamina pelagica.
